Organism: Petunia axillaris
Source: MapMan bin assignment (PLAZA 5.0)

Genes assigned to this bin (1):
- Peaxi162Scf00380g00216

MapMan bin: Secondary metabolism > phenolics > flavonoid biosynthesis > anthocyanidins > leucoanthocyanidin reductase
Identifier: 9.2.2.10.4
Parent bin: Secondary metabolism > phenolics > flavonoid biosynthesis > anthocyanidins
